EMBL GEMs Pseudooctadecabacter jejudonensis CECT 8397: Carbohydrates and related molecules
Organism: Pseudooctadecabacter jejudonensis CECT 8397
9 reactions and 5 genes.
The model file names no subsystems; reactions are grouped by the subsystem or pathway that their identifiers have in BiGG, VMH, KEGG or MetaCyc, so a group may be only a fragment of its pathway.

1. Aldehyde dehydrogenase  propanal  NAD
   H2O + Nicotinamide adenine dinucleotide + Propanal → 2 H+ + Nicotinamide adenine dinucleotide - reduced + Propionate (n-C3:0)  (cytosol)
   Genes: WP_085865369.1

2. Aldehyde dehydrogenase  aminoacetaldehyde  NAD
   H2O + Nicotinamide adenine dinucleotide + Aminoacetaldehyde → Glycine + H+ + Nicotinamide adenine dinucleotide - reduced  (cytosol)
   Genes: WP_085865369.1

3. Aldehyde dehydrogenase  hexanal  NAD, EC 1.2.1.3, 1.2.1.36, 1.2.1.48
   H2O + Nicotinamide adenine dinucleotide + Hexanal → 2 H+ + Hexanoate (n-C6:0) + Nicotinamide adenine dinucleotide - reduced  (cytosol)
   Genes: WP_085865369.1

4. FORAMD, EC 3.5.1.49
   H2O + Formamide → Formate + Ammonium  (cytosol)
   Genes: WP_085864191.1

5. Glyoxalate carboligase, EC 4.1.1.47
   2 Glyoxylate + H+ → CO2 + 2 Hydroxy 3 oxopropanoate  (cytosol)

6. 2 hydroxy 3 oxopropionate reductase  NAD, EC 1.1.1, 1.1.1.60
   (R)-Glycerate + Nicotinamide adenine dinucleotide ⇌ H+ + Nicotinamide adenine dinucleotide - reduced + 2 Hydroxy 3 oxopropanoate  (cytosol)
   Genes: WP_085862851.1

7. Methyl cis aconitase
   2-Methylcitrate ⇌ Methylisocitrate  (cytosol)

8. Maltodextrin glucosidase  dextrin
   2 H2O + Dextrin → 2 D-Glucose  (cytosol)
   Genes: WP_085862793.1

9. Tartrate decarboxylase, EC 4.1.1.73
   H+ + L-tartrate → CO2 + (R)-Glycerate  (cytosol)
   Genes: WP_085864329.1